# DNA replication - Paenibacillus lutimineralis
KEGG pathway plut03030
Organism: Paenibacillus lutimineralis (Prokaryotes > Bacteria > Bacilli > Paenibacillus)
Genes are placed on KEGG's reference pathway by orthology. The organism may not use every step.
Class: Genetic Information Processing > Replication and repair

[Genes]
EI981_19980: DNA polymerase III subunit alpha [K02337; EC 2.7.7.7]
EI981_17625: PolC-type DNA polymerase III [K03763; EC 2.7.7.7]
dnaX (EI981_00660): DNA polymerase III subunit gamma/tau [K02343; EC 2.7.7.7]
holB (EI981_00105): DNA polymerase III subunit delta' [K02341; EC 2.7.7.7]
holA (EI981_08120): DNA polymerase III subunit delta [K02340; EC 2.7.7.7]
dnaN (EI981_00010): DNA polymerase III subunit beta [K02338; EC 2.7.7.7]
dnaB (EI981_13275): replicative DNA helicase [K02314; EC 5.6.2.3]
dnaB (EI981_28710): replicative DNA helicase [K02314; EC 5.6.2.3]
EI981_08395: DNA primase [K02316; EC 2.7.7.101]
ssb (EI981_28775): single-stranded DNA-binding protein [K03111]
EI981_01230: ribonuclease H [K03469; EC 3.1.26.4]
EI981_03670: ribonuclease HI [K03469; EC 3.1.26.4]
EI981_17920: ribonuclease HII [K03470; EC 3.1.26.4]
polA (EI981_19870): DNA polymerase I [K02335; EC 2.7.7.7]
ligA (EI981_25745): NAD-dependent DNA ligase LigA [K01972; EC 6.5.1.2]
